Enterobacterial common antigen biosynthesis in Providencia rustigianii DSM 4541

Class: Bacterial outer membrane biogenesis. Proteins placed by automatic annotation (unreviewed entries).

Member: dTDP-4-amino-4,6-dideoxygalactose transaminase (EC 2.6.1.59). Genes: wecE (PROVRUST_06573, D1P2Y8)
  dTDP-4-amino-4,6-dideoxy-alpha-D-galactose + 2-oxoglutarate = dTDP-4-dehydro-6-deoxy-alpha-D-glucose + L-glutamate [RHEA:10368]
Member: UDP-N-acetylglucosamine 2-epimerase (non-hydrolyzing) (EC 5.1.3.14). Genes: wecB (PROVRUST_06578, D1P2Z3)
  UDP-N-acetyl-alpha-D-glucosamine = UDP-N-acetyl-alpha-D-mannosamine [RHEA:17213]
Member: UDP-N-acetyl-D-mannosamine dehydrogenase (EC 1.1.1.336). Genes: wecC (PROVRUST_06577, D1P2Z2)
  UDP-N-acetyl-alpha-D-mannosamine + 2 NAD(+) + H2O = UDP-N-acetyl-alpha-D-mannosaminouronate + 2 NADH + 3 H(+) [RHEA:25780]
Member: UDP-N-acetylglucosamine--undecaprenyl-phosphate N-acetylglucosaminephosphotransferase (EC 2.7.8.33). Genes: wecA (PROVRUST_06580, D1P2Z5)
  di-trans,octa-cis-undecaprenyl phosphate + UDP-N-acetyl-alpha-D-glucosamine = N-acetyl-alpha-D-glucosaminyl-di-trans,octa-cis-undecaprenyl diphosphate + UMP [RHEA:28090]
Member: lipopolysaccharide N-acetylmannosaminouronosyltransferase (EC 2.4.1.180). Genes: wecG (PROVRUST_06569, D1P2Y4)
  UDP-N-acetyl-alpha-D-mannosaminouronate + N-acetyl-alpha-D-glucosaminyl-di-trans,octa-cis-undecaprenyl diphosphate = beta-D-ManNAcA-(1->4)-alpha-D-GlcNAc-di-trans,octa-cis-undecaprenyl diphosphate + UDP + H(+) [RHEA:28366]
Member: TDP-N-acetylfucosamine:lipid II N-acetylfucosaminyltransferase (EC 2.4.1.325). Genes: wecF (PROVRUST_06571, D1P2Y6)
  beta-D-ManNAcA-(1->4)-alpha-D-GlcNAc-di-trans,octa-cis-undecaprenyl diphosphate + dTDP-4-acetamido-4,6-dideoxy-alpha-D-galactose = alpha-D-FucNAc4-(1->4)-beta-D-ManNAcA-(1->4)-D-GlcNAc-undecaprenyl diphosphate + dTDP + H(+) [RHEA:28759]
Member: dTDP-4-amino-4,6-dideoxy-D-galactose acyltransferase (EC 2.3.1.210). Genes: wecD (PROVRUST_06574, D1P2Y9)
  dTDP-4-amino-4,6-dideoxy-alpha-D-galactose + acetyl-CoA = dTDP-4-acetamido-4,6-dideoxy-alpha-D-galactose + CoA + H(+) [RHEA:34443]
Other members. Genes: wzyE (PROVRUST_06570, D1P2Y5), wzxE (PROVRUST_06572, D1P2Y7), wzzE (PROVRUST_06579, D1P2Z4)
